MapMan bin: Cell cycle organisation > cell cycle control > cyclin-dependent regulation > cyclin-dependent protein kinase complex
Species: Miscanthus sinensis
Database: MapMan bin assignment (PLAZA 5.0)
Identifier: 13.1.1.2
Parent bin: Cell cycle organisation > cell cycle control > cyclin-dependent regulation
Child terms with annotated genes: Cell cycle organisation > cell cycle control > cyclin-dependent regulation > cyclin-dependent protein kinase complex > catalytic component CDKA (4); Cell cycle organisation > cell cycle control > cyclin-dependent regulation > cyclin-dependent protein kinase complex > catalytic component CDKB (5); Cell cycle organisation > cell cycle control > cyclin-dependent regulation > cyclin-dependent protein kinase complex > catalytic component CDKC (6); Cell cycle organisation > cell cycle control > cyclin-dependent regulation > cyclin-dependent protein kinase complex > catalytic component CDKD (2); Cell cycle organisation > cell cycle control > cyclin-dependent regulation > cyclin-dependent protein kinase complex > catalytic component CDKE (2); Cell cycle organisation > cell cycle control > cyclin-dependent regulation > cyclin-dependent protein kinase complex > catalytic component CDKF (2); Cell cycle organisation > cell cycle control > cyclin-dependent regulation > cyclin-dependent protein kinase complex > catalytic component CDKG (2); Cell cycle organisation > cell cycle control > cyclin-dependent regulation > cyclin-dependent protein kinase complex > scaffolding component CKS (2)

Cell cycle organisation > cell cycle control > cyclin-dependent regulation > cyclin-dependent protein kinase complex > catalytic component CDKA (4):
- Misin01G508000
- MisinT318500
- Misin08G016800
- Misin02G487100

Cell cycle organisation > cell cycle control > cyclin-dependent regulation > cyclin-dependent protein kinase complex > catalytic component CDKB (5):
Misin07G235000, Misin18G213700, Misin15G020800, Misin19G193000, Misin13G180500

Cell cycle organisation > cell cycle control > cyclin-dependent regulation > cyclin-dependent protein kinase complex > catalytic component CDKC (6):
- Misin01G097600
- Misin13G125800
- Misin16G128600
- Misin07G292000
- Misin02G085300
- Misin17G128300

Cell cycle organisation > cell cycle control > cyclin-dependent regulation > cyclin-dependent protein kinase complex > catalytic component CDKD (2):
Misin17G130200, Misin16G130000

Cell cycle organisation > cell cycle control > cyclin-dependent regulation > cyclin-dependent protein kinase complex > catalytic component CDKE (2):
Misin01G264400 Misin02G255400

Cell cycle organisation > cell cycle control > cyclin-dependent regulation > cyclin-dependent protein kinase complex > catalytic component CDKF (2):
- Misin19G141700
- Misin18G150800

Cell cycle organisation > cell cycle control > cyclin-dependent regulation > cyclin-dependent protein kinase complex > catalytic component CDKG (2):
Misin07G394800 Misin08G191700

Cell cycle organisation > cell cycle control > cyclin-dependent regulation > cyclin-dependent protein kinase complex > scaffolding component CKS (2):
- Misin02G476900
- Misin01G482800
